AMP biosynthesis via de novo pathway in Sandarakinorhabdus fusca

Class: Purine metabolism. Proteins placed by automatic annotation (unreviewed entries).

Sub-pathway: AMP from IMP
Step 1 of 2: adenylosuccinate synthase (EC 6.3.4.4). Genes: purA (F3168_01925, A0A7C9KGX1)
  IMP + L-aspartate + GTP = N(6)-(1,2-dicarboxyethyl)-AMP + GDP + phosphate + 2 H(+) [RHEA:15753]
Step 2 of 2: adenylosuccinate lyase (EC 4.3.2.2). Genes: F3168_08440 (A0A7C9GRN5)
  (2S)-2-[5-amino-1-(5-phospho-beta-D-ribosyl)imidazole-4-carboxamido]succinate = 5-amino-1-(5-phospho-beta-D-ribosyl)imidazole-4-carboxamide + fumarate [RHEA:23920]
  N(6)-(1,2-dicarboxyethyl)-AMP = fumarate + AMP [RHEA:16853]
